Peptide metabolism in Facklamia languida CCUG 37842
Subsystem of AGORA2 Facklamia languida CCUG 37842, a genome-scale metabolic model of Facklamia languida CCUG 37842, version 2.01. It holds 18 reactions and 3 genes.

- L-alanyl-L-aspartate + H2O <-> L-alanine + L-aspartate in the cytosol. Hydrolysis of L-alanyl-L-aspartate (EC 3.4.11.23), encoded by HMPREF9708_RS02360 or (HMPREF9708_RS01825 or HMPREF9708_RS03770).
- L-alanyl-L-glutamine + H2O <-> L-alanine + L-glutamine in the cytosol. Hydrolysis of L-alanyl-L-glutamine (EC 3.4.11.23), encoded by HMPREF9708_RS02360 or (HMPREF9708_RS01825 or HMPREF9708_RS03770).
- L-alanyl-L-glutamate + H2O <-> L-alanine + L-glutamate in the cytosol. Hydrolysis of L-alanyl-L-glutamate (EC 3.4.11.23), encoded by HMPREF9708_RS02360 or (HMPREF9708_RS01825 or HMPREF9708_RS03770).
- L-alanylglycine + H2O <-> L-alanine + Glycine in the cytosol. Hydrolysis of L-alanylglycine (EC 3.4.11.23), encoded by HMPREF9708_RS02360 or (HMPREF9708_RS01825 or HMPREF9708_RS03770).
- L-alanyl-L-histidine + H2O <-> L-alanine + L-histidine in the cytosol. Hydrolysis of L-alanyl-L-histidine (EC 3.4.11.23), encoded by HMPREF9708_RS02360 or (HMPREF9708_RS03770 or HMPREF9708_RS01825).
- L-alanyl-L-leucine + H2O <-> L-alanine + L-leucine in the cytosol. Hydrolysis of L-alanyl-L-leucine (EC 3.4.11.23), encoded by HMPREF9708_RS02360 or (HMPREF9708_RS03770 or HMPREF9708_RS01825).
- L-alanyl-L-threonine + H2O <-> L-alanine + L-threonine in the cytosol. Hydrolysis of L-alanyl-L-threonine (EC 3.4.11.23), encoded by HMPREF9708_RS02360 or (HMPREF9708_RS01825 or HMPREF9708_RS03770).
- H2O + L-methionyl-L-alanine <-> L-alanine + L-methionine in the cytosol. Hydrolysis of L-methionyl-L-alanine (EC 3.4.11.23), encoded by HMPREF9708_RS02360 or (HMPREF9708_RS01825 or HMPREF9708_RS03770).
- Glycyl-L-methionine + H2O <-> Glycine + L-methionine in the cytosol. Hydrolysis of Glycyl-L-methionine (EC 3.4.11.23), encoded by HMPREF9708_RS02360 or (HMPREF9708_RS01825 or HMPREF9708_RS03770).
- Glycyl-L-asparagine + H2O <-> L-asparagine + Glycine in the cytosol. Hydrolysis of Glycyl-L-asparagine (EC 3.4.11.23), encoded by HMPREF9708_RS02360 or (HMPREF9708_RS01825 or HMPREF9708_RS03770).
- Glycyl-L-aspartate + H2O <-> L-aspartate + Glycine in the cytosol. Hydrolysis of Glycyl-L-aspartate (EC 3.4.11.23), encoded by HMPREF9708_RS02360 or (HMPREF9708_RS03770 or HMPREF9708_RS01825).
- Glycyl-L-glutamine + H2O <-> L-glutamine + Glycine in the cytosol. Hydrolysis of Glycyl-L-glutamine (EC 3.4.11.23), encoded by HMPREF9708_RS02360 or (HMPREF9708_RS01825 or HMPREF9708_RS03770).
- Glycyl-L-glutamate + H2O <-> L-glutamate + Glycine in the cytosol. Hydrolysis of Glycyl-L-glutamate (EC 3.4.11.23), encoded by HMPREF9708_RS02360 or (HMPREF9708_RS01825 or HMPREF9708_RS03770).
- Glycylleucine + H2O <-> Glycine + L-leucine in the cytosol. Hydrolysis of Glycylleucine (EC 3.4.11.2), encoded by HMPREF9708_RS02360 or (HMPREF9708_RS01825 or HMPREF9708_RS03770).
- Glycylphenylalanine + H2O <-> Glycine + L-phenylalanine in the cytosol. Hydrolysis of Glycylphenylalanine (EC 3.4.11.2), encoded by HMPREF9708_RS02360 or (HMPREF9708_RS03770 or HMPREF9708_RS01825).
- Glycylproline + H2O <-> Glycine + L-proline in the cytosol. Hydrolysis of Prolylglycine (EC 3.4.13.18), encoded by HMPREF9708_RS02360 or (HMPREF9708_RS01825 or HMPREF9708_RS03770).
- Glycyl-L-tyrosine + H2O <-> Glycine + L-tyrosine in the cytosol. Hydrolysis of Glycyl-L-tyrosine (EC 3.4.11.23), encoded by HMPREF9708_RS02360 or (HMPREF9708_RS03770 or HMPREF9708_RS01825).
- Gly-Cys + H2O -> L-cysteine + Glycine in the cytosol. Gly-Cys aminopeptidase, encoded by HMPREF9708_RS02360 or (HMPREF9708_RS03770 or HMPREF9708_RS01825).